GMP biosynthesis in Caulobacter radicis

Class: Purine metabolism. Proteins placed by automatic annotation (unreviewed entries).

Sub-pathway: GMP from XMP (L-Gln route)
Step 1 of 1: GMP synthase (glutamine-hydrolyzing) (EC 6.3.5.2). Genes: guaA (DDF65_10265, A0A2T9JHS4)
  XMP + L-glutamine + ATP + H2O = GMP + L-glutamate + AMP + diphosphate + 2 H(+) [RHEA:11680]
